A KEGG organism pathway
Organism: Enterobacteriaceae endosymbiont of Plateumaris pusilla (Prokaryotes > Bacteria > Enterobacteria > unclassified Enterobacteriaceae)
The steps and any description are KEGG's general ones. This genome's genes are matched to them by orthology.

Reaction sequence 1 (genes listed for only part of it)
1) GTP => 2,5-Diamino-6-(5-phospho-D-ribosylamino)pyrimidin-4(3H)-one. GTP + 4 H2O <=> Formate + 2,5-Diamino-6-(5-phospho-D-ribosylamino)pyrimidin-4(3H)-one + 2 Orthophosphate (R00425, EC 3.5.4.25). Catalysed by GTP cyclohydrolase II: ribA (GJT83_01945).
2) 2,5-Diamino-6-(5-phospho-D-ribosylamino)pyrimidin-4(3H)-one => 5-Amino-6-(5'-phosphoribosylamino)uracil. 2,5-Diamino-6-(5-phospho-D-ribosylamino)pyrimidin-4(3H)-one + H2O <=> 5-Amino-6-(5'-phosphoribosylamino)uracil + Ammonia (R03459, EC 3.5.4.26). Catalysed by diaminohydroxyphosphoribosylaminopyrimidine deaminase / 5-amino-6-(5-phosphoribosylamino)uracil reductase: ribD (GJT83_00265).
3) 5-Amino-6-(5'-phosphoribosylamino)uracil => 5-Amino-6-(5'-phospho-D-ribitylamino)uracil. 5-Amino-6-(5'-phospho-D-ribitylamino)uracil + NADP+ <=> 5-Amino-6-(5'-phosphoribosylamino)uracil + NADPH + H+ (R03458, EC 1.1.1.193). Catalysed by diaminohydroxyphosphoribosylaminopyrimidine deaminase / 5-amino-6-(5-phosphoribosylamino)uracil reductase: ribD.
4) 5-Amino-6-(5'-phospho-D-ribitylamino)uracil => 5-Amino-6-(1-D-ribitylamino)uracil. Reaction R07280. No gene is listed for this step.
5) New starting compound: D-Ribulose 5-phosphate => L-3,4-Dihydroxybutan-2-one 4-phosphate. D-Ribulose 5-phosphate <=> L-3,4-Dihydroxybutan-2-one 4-phosphate + Formate (R07281, EC 4.1.99.12). Catalysed by 3,4-dihydroxy 2-butanone 4-phosphate synthase: ribB (GJT83_01285).
6) 5-Amino-6-(1-D-ribitylamino)uracil + L-3,4-Dihydroxybutan-2-one 4-phosphate => 6,7-Dimethyl-8-(D-ribityl)lumazine. 5-Amino-6-(1-D-ribitylamino)uracil + L-3,4-Dihydroxybutan-2-one 4-phosphate <=> 6,7-Dimethyl-8-(D-ribityl)lumazine + 2 H2O + Orthophosphate (R04457, EC 2.5.1.78). Catalysed by 6,7-dimethyl-8-ribityllumazine synthase: ribE (GJT83_00260).
7) 6,7-Dimethyl-8-(D-ribityl)lumazine => Riboflavin. 2 6,7-Dimethyl-8-(D-ribityl)lumazine <=> Riboflavin + 5-Amino-6-(1-D-ribitylamino)uracil (R00066, EC 2.5.1.9). Catalysed by riboflavin synthase: GJT83_00585.
8) Riboflavin => FMN. Reaction R00549. No gene is listed for this step.
9) FMN => FAD. Reaction R00161. No gene is listed for this step.

This pathway is Riboflavin metabolism - Enterobacteriaceae endosymbiont of Plateumaris pusilla.
KEGG pathway eep00740
Class: Metabolism > Metabolism of cofactors and vitamins
